EMBL GEMs Chryseobacterium vrystaatense LMG 22846: Glycine, serine, alanine, and threonine metabolism
Organism: Chryseobacterium vrystaatense LMG 22846
3 reactions and 3 genes.
The model file names no subsystems; reactions are grouped by the subsystem or pathway that their identifiers have in BiGG, VMH, KEGG or MetaCyc, so a group may be only a fragment of its pathway.

1. Glycine C acetyltransferase  irreversible, EC 2.3.1.37
   L-2-Amino-3-oxobutanoate + Coenzyme A → Acetyl-CoA + Glycine  (cytosol)
   Genes: WP_034743204.1

2. L-allo-Threonine Aldolase, EC 4.1.2.5
   L-Allo-threonine → Acetaldehyde + Glycine  (cytosol)
   Genes: WP_034748140.1

3. Threonine aldolase, EC 4.1.2.5
   L-Threonine → Acetaldehyde + Glycine  (cytosol)
   Genes: WP_034744995.1 or WP_034748140.1

Genes: WP_034743204.1, WP_034748140.1, WP_034744995.1